L-valine biosynthesis

Organism: Sorghum bicolor
Source: SorghumBicolorCyc table of 20230103 (computationally predicted pathway/genome database)

Identifier: VALSYN-PWY
Pathway class: L-valine Biosynthesis
Part of: superpathway of branched chain amino acid biosynthesis; superpathway of isoleucine and valine biosynthesis
Linked pathways: 3-methyl-2-oxobutanoate -> phosphopantothenate biosynthesis I -> L-alanine biosynthesis I -> L-leucine biosynthesis
Evidence in the reference record: experimental

Summary (from the reference record of this pathway):
All three branched-chain amino acids, leucine, isoleucine and valine, are essential amino acids, which human and animals must obtain from their diet. The biosynthesis pathways in plants are largely inferred from microbial pathways. Valine and leucine are both derived from pyruvate. Their biosynthesis shares the same initial steps. On the other hand, isoleucine is derived from threonine. However, the isoleucine biosynthesis pathway is almost parallel to valine biosynthesis, except for its first step which involves a threonine deaminase. These two pathways share four common enzymes, each enzyme has dual substrate specificity. Many steps in the branched-chain amino acid biosynthesis pathways are commercially significant targets for herbicides. They include threonine deaminase, acetolactate synthase, and ketol-acid reductoisomerase. This pathway occurs in plastids.

Reactions in order:
1. H+ + 2 pyruvate => (S)-2-acetolactate + CO2 (EC 2.2.1.6; ACETOLACTSYN-RXN)
   enzyme: acetolactate synthase, encoded by Sobic.005G082200, Sobic.004G210000, Sobic.004G155800
2. (S)-2-acetolactate + NADPH + H+ => (2R)-2,3-dihydroxy-3-methylbutanoate + NADP+ (EC 1.1.1.86; ACETOLACTREDUCTOISOM-RXN)
   enzyme: (2R)-2,3-dihydroxy-3-methylbutanoate:NADP+ oxidoreductase (isomerizing), encoded by Sobic.003G239900, Sobic.009G239900
3. (2R)-2,3-dihydroxy-3-methylbutanoate => 3-methyl-2-oxobutanoate + H2O (EC 4.2.1.9; DIHYDROXYISOVALDEHYDRAT-RXN)
   enzyme: 2,3-dihydroxy-isovalerate dehydratase, encoded by Sobic.007G167800
4. L-glutamate + 3-methyl-2-oxobutanoate <=> L-valine + 2-oxoglutarate (EC 2.6.1.42; BRANCHED-CHAINAMINOTRANSFERVAL-RXN)
   no enzyme is linked to this step in the database

Genes (6): Sobic.005G082200, Sobic.004G210000, Sobic.004G155800, Sobic.003G239900, Sobic.009G239900, Sobic.007G167800
